7,8-dihydroneopterin triphosphate biosynthesis in Amycolatopsis panacis

Class: Cofactor biosynthesis. Proteins placed by automatic annotation (unreviewed entries).

Sub-pathway: 7,8-dihydroneopterin triphosphate from GTP
Step 1 of 1: GTP cyclohydrolase I (EC 3.5.4.16). Genes: folE (D5S19_19605, A0A419I1L0)
  GTP + H2O = 7,8-dihydroneopterin 3'-triphosphate + formate + H(+) [RHEA:17473]
